Organism: Thermobrachium celere DSM 8682. Proteins placed by automatic annotation (unreviewed entries).

Sub-pathway: glycine from L-serine
Step 1 of 1: glycine hydroxymethyltransferase (EC 2.1.2.1). Genes: glyA (TCEL_00361, R7RST1)
  (6R)-5,10-methylene-5,6,7,8-tetrahydrofolate + glycine + H2O = (6S)-5,6,7,8-tetrahydrofolate + L-serine [RHEA:15481]

Pathway: glycine biosynthesis (amino-acid biosynthesis) in Thermobrachium celere DSM 8682.
